Thiamine metabolism in Chlamydophila abortus (strain S26/3)
Subsystem of Path2Models BMID000000141383, a genome-scale metabolic model of Chlamydophila abortus (strain S26/3). It holds 6 reactions and 9 genes.
The model assigns no subsystems; reactions are grouped by the KEGG pathway of their KEGG reaction, so a group may be only a fragment of its pathway. Arrows are two-way because the pipeline did not curate directions.

1. L-cysteine:[ThiI] sulfurtransferase, EC 2.8.1.7
   L-cysteine zwitterion + [Enzyme]-cysteine <=> L-alanine zwitterion + [Enzyme]-S-sulfanylcysteine  (intracellular)
   Genes: CAB054 or CAB387 or CAB873

2. ATP:4-methyl-5-(2-hydroxyethyl)-thiazole 2-phosphotransferase, EC 2.7.1.50
   H(+) + ADP + 4-methyl-5-(2-phosphonatooxyethyl)thiazole(2-) <=> ATP + 5-(2-hydroxyethyl)-4-methylthiazole  (intracellular)
   Genes: CAB199 or MetaCyc_GJB0_214_MONOMER

3. 2-methyl-4-amino-5-hydroxymethylpyrimidine-diphosphate:4-methyl-5-(2-phosphoethyl)-thiazole 2-methyl-4-aminopyridine-5-methenyltransferase, EC 2.5.1.3
   H(+) + 2-Methyl-4-amino-5-hydroxymethylpyrimidine diphosphate + 4-methyl-5-(2-phosphonatooxyethyl)thiazole(2-) <=> diphosphate(3-) + thiamine(1+) monophosphate(2-)  (intracellular)
   Genes: CAB198 or MetaCyc_GJB0_213_MONOMER

4. ATP:thiamin-phosphate phosphotransferase, EC 2.7.4.16
   ATP + thiamine(1+) monophosphate(2-) <=> ADP + Thiamine diphosphate  (intracellular)

5. 1-Deoxy-D-xylulose-5-phosphate pyruvate-lyase (carboxylating), EC 2.2.1.7
   H(+) + pyruvate + D-glyceraldehyde 3-phosphate <=> CO(2) + 1-deoxy-D-xylulose 5-phosphate(2-)  (intracellular)
   Genes: CAB301 or MetaCyc_GJB0_309_MONOMER

6. 2-(2-carboxy-4-methylthiazol-5-yl)ethyl phosphate isomerase, EC 5.3.99.10
   2-(2-carboxy-4-methylthiazol-5-yl)ethyl phosphate <=> (R,Z)- 2-(2-carboxy-4-methylthiazol-5(2H)-ylidene)ethyl phosphate  (intracellular)

Genes: CAB054, CAB387, CAB873, CAB199, MetaCyc_GJB0_214_MONOMER, CAB198, MetaCyc_GJB0_213_MONOMER, CAB301, MetaCyc_GJB0_309_MONOMER